Cytoskeleton organisation > microtubular network > alpha-beta-Tubulin heterodimer > component alpha-Tubulin
Zea mays, MapMan bin assignment (PLAZA 5.0)

Identifier: 20.1.1.1
Parent bin: Cytoskeleton organisation > microtubular network > alpha-beta-Tubulin heterodimer

Genes assigned to this bin (6):
- LOC100381303 (tubulin alpha-3 chain)
- LOC542248 (alpha tubulin 5)
- LOC542582 (alpha tubulin 6)
- LOC100037751 (tubulin alpha-1 chain-like)
- TUBA2_0
- LOC542395 (Alpha-tubulin 3)
